DNA replication in Neorickettsia findlayensis

Class: Genetic information processing. Proteins placed by automatic annotation (unreviewed entries).

Member: ribonucleoside-diphosphate reductase (EC 1.17.4.1). Genes: GP480_02100 (A0A6P1G9T0), GP480_01645 (A0A6P1GA26)
  a 2'-deoxyribonucleoside 5'-diphosphate + [thioredoxin]-disulfide + H2O = a ribonucleoside 5'-diphosphate + [thioredoxin]-dithiol [RHEA:23252]
